D-alanine biosynthesis in Yoonia litorea

Class: Amino-acid biosynthesis. Proteins placed by automatic annotation (unreviewed entries).

Sub-pathway: D-alanine from L-alanine
Step 1 of 1: alanine racemase (EC 5.1.1.1). Genes: SAMN05444714_1556 (A0A1I6MD28)
  L-alanine = D-alanine [RHEA:20249]
